Glyoxylate cycle in Sphingobium jiangsuense

Class: Carbohydrate metabolism. Proteins placed by automatic annotation (unreviewed entries).

Sub-pathway: (S)-malate from isocitrate
Step 2 of 2: malate synthase (EC 2.3.3.9). Genes: glcB (GGR43_002829, A0A7W6BHI3)
  glyoxylate + acetyl-CoA + H2O = (S)-malate + CoA + H(+) [RHEA:18181]
